ANAPC10: predicted functional interactions
Reactome functional interaction network. Organism: Homo sapiens.

ANAPC10 has a predicted functional interaction (classifier score) with FBXO43 (0.94), FBXO5 (0.91).